Organism: Pseudoscardovia suis. Proteins placed by automatic annotation (unreviewed entries).

Sub-pathway: acetyl-CoA from acetate
Step 1 of 2: acetate kinase (EC 2.7.2.1). Genes: ackA (PSSU_0664, A0A261EYE8)
  acetate + ATP = acetyl phosphate + ADP [RHEA:11352]

Pathway: acetyl-CoA biosynthesis (metabolic intermediate biosynthesis) in Pseudoscardovia suis.
